Pathway: Bacterial secretion system - Dolichospermum flos-aquae
KEGG pathway dfs03070
Organism: Dolichospermum flos-aquae (Prokaryotes > Bacteria > Cyanobacteriota > Dolichospermum)
Derived from the reference map by orthology, which does not show that the pathway is active here.
Class: Environmental Information Processing > Membrane transport

[Genes]
HGD76_16180: TolC family protein [K12340]
HGD76_11875: HlyD family efflux transporter periplasmic adaptor subunit [K11003]
HGD76_13255: HlyD family efflux transporter periplasmic adaptor subunit [K11003]
HGD76_19140: HlyD family efflux transporter periplasmic adaptor subunit [K11003]
HGD76_11880: ATP-binding cassette domain-containing protein [K11004]
HGD76_13260: ATP-binding cassette domain-containing protein [K11004]
HGD76_19135: type I secretion system permease/ATPase [K11004]
secD (HGD76_18800): protein translocase subunit SecD [K03072]
secF (HGD76_18805): protein translocase subunit SecF [K03074]
secE (HGD76_00070): preprotein translocase subunit SecE [K03073]
secG (HGD76_06845): preprotein translocase subunit SecG [K03075]
secY (HGD76_06545): preprotein translocase subunit SecY [K03076]
yidC (HGD76_21155): membrane protein insertase YidC [K03217]
secA (HGD76_05580): preprotein translocase subunit SecA [K03070; EC 7.4.2.8]
ftsY (HGD76_18405): signal recognition particle-docking protein FtsY [K03110]
ffh (HGD76_15690): signal recognition particle protein [K03106; EC 3.6.5.4]
HGD76_00165: TatA/E family twin arginine-targeting protein translocase [K03116]
tatC (HGD76_16790): twin-arginine translocase subunit TatC [K03118]
